A KEGG organism pathway
Organism: Mycobacterium antarcticum (Prokaryotes > Bacteria > Actinomycetota > Mycolicibacterium)
Derived from the reference map by orthology, which does not show that the pathway is active here.
Only part of this genome's gene assignments is listed here.

Genes:
pnp (TUM20985_35620): polyribonucleotide nucleotidyltransferase [K00962; EC 2.7.7.8]
ruvC (TUM20985_33120): crossover junction endodeoxyribonuclease RuvC [K01159; EC 3.1.21.10]
dnaG (TUM20985_19780): DNA primase [K02316; EC 2.7.7.101]
dnaE1 (TUM20985_30900): DNA polymerase III subunit alpha [K02337; EC 2.7.7.7]
dnaN (TUM20985_00020): DNA polymerase III subunit beta [K02338; EC 2.7.7.7]
ruvA (TUM20985_33110): Holliday junction ATP-dependent DNA helicase RuvA [K03550]
ruvB (TUM20985_33100): holliday junction DNA helicase RuvB [K03551; EC 5.6.2.4]
recA (TUM20985_35040): recombination protein RecA [K03553]
recX (TUM20985_35030): regulatory protein [K03565]
recD (TUM20985_48430): exodeoxyribonuclease V alpha subunit [K03581; EC 3.1.11.5]
recB (TUM20985_48420): exodeoxyribonuclease V beta subunit [K03582; EC 3.1.11.5]
recC (TUM20985_48410): exodeoxyribonuclease V gamma subunit [K03583; EC 3.1.11.5]
recO (TUM20985_19650): DNA repair protein RecO (recombination protein O) [K03584]
recF (TUM20985_00040): DNA replication and repair protein RecF [K03629]
recG (TUM20985_37300): ATP-dependent DNA helicase RecG [K03655; EC 5.6.2.4]
TUM20985_43280: DNA helicase [K03657; EC 5.6.2.4]
priA_2 (TUM20985_32010): primosomal protein N' (replication factor Y) (superfamily II helicase) [K04066; EC 5.6.2.4]

Name of this pathway: Homologous recombination - Mycobacterium antarcticum
KEGG pathway myq03440
Class: Genetic Information Processing > Replication and repair

Homologous recombination (HR) is essential for the accurate repair of DNA double-strand breaks (DSBs), potentially lethal lesions. HR takes place in the late S-G2 phase of the cell cycle and involves the generation of a single-stranded region of DNA, followed by strand invasion, formation of a Holliday junction, DNA synthesis using the intact strand as a template, branch migration and resolution. It is investigated that RecA/Rad51 family proteins play a central role. The breast cancer susceptibility protein Brca2 and the RecQ helicase BLM (Bloom syndrome mutated) are tumor suppressors that maintain genome integrity, at least in part, through HR.
